Organism: Bos taurus

Receptors in cell-cell communication lists:
1. ITGA1: listed by ConnectomeDB2025; inferred from the human pair; PMID 15361064
2. ITGA3 (Integrin alpha-3): listed by ConnectomeDB2025; inferred from the human pair; PMID 15361064
3. ITGA6: listed by ConnectomeDB2025; inferred from the human pair; PMID 10825303, 15361064
4. ITGAV (Integrin alpha-V): listed by ConnectomeDB2025; inferred from the human pair; PMID 11162558, 15361064
5. ITGB1 (Integrin beta-1): listed by ConnectomeDB2025; inferred from the human pair; PMID 10825303, 15361064
6. ITGB5 (Integrin beta-5): listed by ConnectomeDB2025; inferred from the human pair; PMID 11162558

Ligand: ADAM9